A KEGG organism pathway
Organism: Streptomyces yangpuensis (Prokaryotes > Bacteria > Actinomycetota > Streptomyces)
Derived from the reference map by orthology, which does not show that the pathway is active here.

Interactions and regulation (reference wiring, genes placed by orthology)
* Key: -> activation, -| inhibition, => induced expression, =| repressed expression, --- binding, -+- dissociation, ..> indirect effect, -/- lost interaction, ... state change.
* NRK68_23545 [MMAB] -> Cob(II)alamin (binding/association)
* Cobamide coenzyme -> scpA/mutA
* Cobamide coenzyme --- meaB
* meaB --- scpA/mutA

Genes
* NRK68_23545: cob(I)yrinic acid a,c-diamide adenosyltransferase [K00798; EC 2.5.1.17]
* meaB (NRK68_23630): methylmalonyl Co-A mutase-associated GTPase MeaB [K07588; EC 3.6.5.-]
* meaB (NRK68_26235): methylmalonyl Co-A mutase-associated GTPase MeaB [K07588; EC 3.6.5.-]
* scpA (NRK68_26240): methylmalonyl-CoA mutase [K01847; EC 5.4.99.2]
* mutA (NRK68_26245): methylmalonyl-CoA mutase small subunit [K01847; EC 5.4.99.2]
* metH (NRK68_07365): methionine synthase [K00548; EC 2.1.1.13]

Name of this pathway: Cobalamin transport and metabolism - Streptomyces yangpuensis
KEGG pathway syan04980
Class: Organismal Systems > Digestive system
